pyrimidine ribonucleosides salvage II

Organism: Volvox carteri
Source: VcarteriCyc enzyme list, placed on PMN pathways by enzyme name (computationally predicted pathway/genome database)

Steps:
1. H+ + H2O + cytidine => uridine + ammonium (EC 3.5.4.5; CYTIDEAM2-RXN)
   enzyme: cytidine deaminase, encoded by Vocar.0001s0331
2. uridine + H2O => D-ribofuranose + uracil (EC 3.2.2.3; URIDINE-NUCLEOSIDASE-RXN)
   enzyme: uridine nucleosidase, encoded by Vocar.0013s0273, Vocar.0002s0393

Genes (3): Vocar.0001s0331, Vocar.0013s0273, Vocar.0002s0393

Identifier: PWY-6556
Pathway class: Pyrimidine Nucleotide Salvage; Pyrimidine Ribonucleoside Degradation
Part of: superpathway of pyrimidine ribonucleosides salvage
Evidence in the reference record: experimental

Summary (from the reference record of this pathway):
In plants, the pyrimidine nucleoside cytidine is first deaminated by cytidine deaminase to uridine [PMID 10024464, 10469156]. Uridine, also a pyrimidine nucleoside, is hydrolyzed by uridine nucleosidase to free the pyrimidine base uracil by removal of the sugar ribose group [PMID 19293370]. Both uracil and uridine can be scavenged to pyrimidine nucleotide via a salvage pathway. Alternatively, uracil can be further degraded to beta-alanine by releasing NH3 and CO2 in a three step reductive pathway (uracil degradation II (reductive)). Beta-alanine is a precursor of pentothenate and coenzyme A. In contrast, in E. coli and mammals, uridine is converted by uridine phosphorylase to the free uracil base and a phosphorylated ribose (pyrimidine ribonucleosides degradation I).
